Solute transport > carrier-mediated transport > CPA superfamily > CPA-1 family > proton:cation antiporter (NHX)
Vaccinium macrocarpon, MapMan bin assignment (PLAZA 5.0)

Identifier: 24.2.8.1.1
Parent bin: Solute transport > carrier-mediated transport > CPA superfamily > CPA-1 family

Genes assigned to this bin (8):
- vmacro08210
- vmacro15265
- vmacro03581
- vmacro11573
- vmacro08207
- vmacro02506
- vmacro05033
- vmacro05066
